Organism: Spirodela polyrhiza
Source: MapMan bin assignment (MapMan store resource 545)

Subgroup 1 (1):
spipo1g0047800

ABC1-type kinase (1):
spipo3g0080400

Subgroup 3 (1):
spipo0g0064800

MapMan bin: Coenzyme metabolism > prenylquinone biosynthesis > ubiquinone biosynthesis > accessory protein activities
Identifier: 7.8.3.5
Parent bin: Coenzyme metabolism > prenylquinone biosynthesis > ubiquinone biosynthesis
Child terms with annotated genes: Coenzyme metabolism > prenylquinone biosynthesis > ubiquinone biosynthesis > accessory protein activities > accessory protein (COQ4) (1); Coenzyme metabolism > prenylquinone biosynthesis > ubiquinone biosynthesis > accessory protein activities > ABC1-type kinase (COQ8) (1); Coenzyme metabolism > prenylquinone biosynthesis > ubiquinone biosynthesis > accessory protein activities > accessory protein (COQ9) (1)
